# Cardiac muscle contraction - Zonotrichia leucophrys gambelii (white-crowned sparrow)
KEGG pathway zle04260
Organism: Zonotrichia leucophrys gambelii (white-crowned sparrow) (Eukaryotes > Animals > Birds > Passeriformes)
Genes are placed on KEGG's reference pathway by orthology. The organism may not use every step.
Only part of this genome's gene assignments is listed here.
Class: Organismal Systems > Circulatory system

Interactions and regulation (reference wiring, genes placed by orthology):
- The complex of TRDN + ASPH + RYR2 binds CASQ2.
- Calcium cation binds TNNC1.
- TNNC1 binds TNNT2.
- TNNT2 binds TPM1/TPM3/TPM4.
- TPM1/TPM3/TPM4 binds ACTC1.
- ACTC1 binds MYL2/MYL3/135458375 [MYL4].
- Calcium cation dissociates from TNNC1.
- TNNT2 binds TNNC1.
- ACTC1 dissociates from MYL2/MYL3/135458375 [MYL4].

Genes:
- 135452869: ubiquinol-cytochrome c reductase iron-sulfur subunit [K00411; EC 7.1.1.8]
- 135453259: ubiquinol-cytochrome c reductase core subunit 1 [K00414]
- 135453962: ubiquinol-cytochrome c reductase core subunit 2 [K00415]
- 135450833: ubiquinol-cytochrome c reductase subunit 6 [K00416]
- 135444577: ubiquinol-cytochrome c reductase subunit 7 [K00417]
- 135453897: ubiquinol-cytochrome c reductase subunit 8 [K00418]
- 135454566: ubiquinol-cytochrome c reductase subunit 9 [K00419]
- 135458964: ubiquinol-cytochrome c reductase subunit 10 [K00420]
- ASPH (135444459): aspartate beta-hydroxylase [K00476; EC 1.14.11.16]
- FXYD2 (135457350): sodium/potassium-transporting ATPase subunit gamma (FXYD domain-containing ion transport regulator 2) [K01538]
- 135441997: sodium/potassium-transporting ATPase subunit alpha-3 isoform X1 [K01539; EC 7.2.2.13]
- ATP1B4 (135447795): sodium/potassium-transporting ATPase subunit beta [K01540]
- ATP1B3 (135451441): sodium/potassium-transporting ATPase subunit beta [K01540]
- ATP1B1 (135451982): sodium/potassium-transporting ATPase subunit beta [K01540]
- ATP1B2 (135460538): sodium/potassium-transporting ATPase subunit beta [K01540]
- 135452853: cytochrome c oxidase subunit 4 [K02263]
- 135452287: cytochrome c oxidase subunit 5a [K02264]
- 135456869: cytochrome c oxidase subunit 5b [K02265]
- 135454530: cytochrome c oxidase subunit 6a [K02266]
- 135441563: cytochrome c oxidase subunit 6b [K02267]
- 135444563: cytochrome c oxidase subunit 6c [K02268]
- 135445247: cytochrome c oxidase subunit 7A2, mitochondrial [K02270]
- 135447705: cytochrome c oxidase subunit 7b [K02271]
- 135459597: cytochrome c oxidase subunit 7c [K02272]
- 135460354: cytochrome c oxidase subunit 8 [K02273]
- CACNA1C (135459658): voltage-dependent calcium channel L type alpha-1C [K04850]
- CACNA1D (135453330): voltage-dependent calcium channel L type alpha-1D [K04851]
- CACNA1F (135460883): voltage-dependent calcium channel L type alpha-1F [K04853]
- CACNA1S (135458029): voltage-dependent calcium channel L type alpha-1S [K04857]
- CACNA2D1 (135442769): voltage-dependent calcium channel alpha-2/delta-1 [K04858]
- CACNA2D3 (135453087): voltage-dependent calcium channel alpha-2/delta-3 [K04860]
- CACNA2D4 (135459723): voltage-dependent calcium channel alpha-2/delta-4 [K04861]
- CACNB1 (135458526): voltage-dependent calcium channel beta-1 [K04862]
- CACNB2 (135443677): voltage-dependent calcium channel beta-2 [K04863]
- CACNB4 (135450621): voltage-dependent calcium channel beta-4 [K04865]
- CACNG1 (135455223): voltage-dependent calcium channel gamma-1 [K04866]
- CACNG2 (135442561): voltage-dependent calcium channel gamma-2 [K04867]
- CACNG3 (135454202): voltage-dependent calcium channel gamma-3 [K04868]
- CACNG4 (135455221): voltage-dependent calcium channel gamma-4 [K04869]
- CACNG5 (135455222): voltage-dependent calcium channel gamma-5 [K04870]
- 135441931: voltage-dependent calcium channel gamma-7 [K04872]
- RYR2 (135445643): ryanodine receptor 2 [K04962]
- SLC9A1 (135457183): solute carrier family 9 (sodium/hydrogen exchanger), member 1 [K05742]
- SLC8A2 (135441477): solute carrier family 8 (sodium/calcium exchanger) [K05849]
- SLC8A1 (135445983): solute carrier family 8 (sodium/calcium exchanger) [K05849]
- SLC8A3 (135448124): solute carrier family 8 (sodium/calcium exchanger) [K05849]
- ATP2A2 (135454720): P-type Ca2+ transporter type 2A [K05853; EC 7.2.2.10]
- ATP2A3 (135455678): P-type Ca2+ transporter type 2A [K05853; EC 7.2.2.10]
- ATP2A1 (135460567): P-type Ca2+ transporter type 2A [K05853; EC 7.2.2.10]
- TNNC1 (135453180): troponin C, slow skeletal and cardiac muscles [K05865]
- TPM3 (135457879): tropomyosin 3 [K09290]
- MYL2 (135454570): myosin regulatory light chain 2 [K10351]
- TPM1 (135452448): tropomyosin 1 [K10373]
- TPM4 (135458981): tropomyosin 4 [K10375]
- SLC9A7 (135446932): solute carrier family 9 (sodium/hydrogen exchanger), member 6/7 [K12041]
- SLC9A6 (135447608): solute carrier family 9 (sodium/hydrogen exchanger), member 6/7 [K12041]
- TNNT2 (135458033): troponin T, cardiac muscle [K12045]
- ACTC1 (135448223): actin, alpha cardiac muscle [K12314]
- MYL3 (135443519): myosin light chain 3 [K12749]
- 135458375: myosin light chain 4 [K12750]
- CASQ2 (135442636): calsequestrin 2 [K23445]
- TRDN (135445139): triadin [K23449]
